Betaine biosynthesis via choline pathway in Pseudomonas cremoricolorata

Class: Amine and polyamine biosynthesis. Proteins placed by automatic annotation (unreviewed entries).

Sub-pathway: betaine from betaine aldehyde
Step 1 of 1: betaine-aldehyde dehydrogenase (EC 1.2.1.8); choline dehydrogenase (EC 1.1.99.1). Genes: betA (LK03_07265, A0A089WRF5)
  betaine aldehyde + NAD(+) + H2O = glycine betaine + NADH + 2 H(+) [RHEA:15305]
  choline + A = betaine aldehyde + AH2 [RHEA:17433]
Step 1 of 1: betaine-aldehyde dehydrogenase (EC 1.2.1.8). Genes: betB (LK03_07270, A0A089YBA0)
  betaine aldehyde + NAD(+) + H2O = glycine betaine + NADH + 2 H(+) [RHEA:15305]
  betaine aldehyde + NADP(+) + H2O = glycine betaine + NADPH + 2 H(+) [RHEA:30067]

Not placed at a step:
Other members. Genes: betI (LK03_07275, A0A089WPK7)
